Organism: Candidatus Nitrosotenuis uzonensis. Proteins placed by automatic annotation (unreviewed entries).

Sub-pathway: N(1)-(5-phospho-D-ribosyl)glycinamide from 5-phospho-alpha-D-ribose 1-diphosphate
Step 1 of 2: amidophosphoribosyltransferase (EC 2.4.2.14). Genes: purF (NITUZ_30236, V6ASI2)
  5-phospho-beta-D-ribosylamine + L-glutamate + diphosphate = 5-phospho-alpha-D-ribose 1-diphosphate + L-glutamine + H2O [RHEA:14905]
Step 2 of 2: phosphoribosylamine--glycine ligase (EC 6.3.4.13). Genes: purD (NITUZ_40064, V6ATY0)
  5-phospho-beta-D-ribosylamine + glycine + ATP = N(1)-(5-phospho-beta-D-ribosyl)glycinamide + ADP + phosphate + H(+) [RHEA:17453]

Sub-pathway: N(2)-formyl-N(1)-(5-phospho-D-ribosyl)glycinamide from N(1)-(5-phospho-D-ribosyl)glycinamide (10-formyl THF route)
Step 1 of 1: phosphoribosylglycinamide formyltransferase 1 (EC 2.1.2.2). Genes: NITUZ_40055 (V6ATI1)
  N(1)-(5-phospho-beta-D-ribosyl)glycinamide + (6R)-10-formyltetrahydrofolate = N(2)-formyl-N(1)-(5-phospho-beta-D-ribosyl)glycinamide + (6S)-5,6,7,8-tetrahydrofolate + H(+) [RHEA:15053]

Sub-pathway: 5-amino-1-(5-phospho-D-ribosyl)imidazole from N(2)-formyl-N(1)-(5-phospho-D-ribosyl)glycinamide
Step 1 of 2: phosphoribosylformylglycinamidine synthase (EC 6.3.5.3). Genes: purS (NITUZ_30232, V6ASM4), purL (NITUZ_30235, V6ASV4)
  N(2)-formyl-N(1)-(5-phospho-beta-D-ribosyl)glycinamide + L-glutamine + ATP + H2O = 2-formamido-N(1)-(5-O-phospho-beta-D-ribosyl)acetamidine + L-glutamate + ADP + phosphate + H(+) [RHEA:17129]
Step 1 of 2: phosphoribosylformylglycinamidine synthase (EC 6.3.5.3); glutaminase (EC 3.5.1.2). Genes: purQ (NITUZ_30234, V6ASB8)
  N(2)-formyl-N(1)-(5-phospho-beta-D-ribosyl)glycinamide + L-glutamine + ATP + H2O = 2-formamido-N(1)-(5-O-phospho-beta-D-ribosyl)acetamidine + L-glutamate + ADP + phosphate + H(+) [RHEA:17129]
  L-glutamine + H2O = L-glutamate + NH4(+) [RHEA:15889]
Step 2 of 2: phosphoribosylformylglycinamidine cyclo-ligase (EC 6.3.3.1). Genes: purM (NITUZ_30039, V6ARR5)
  2-formamido-N(1)-(5-O-phospho-beta-D-ribosyl)acetamidine + ATP = 5-amino-1-(5-phospho-beta-D-ribosyl)imidazole + ADP + phosphate + H(+) [RHEA:23032]

Sub-pathway: 5-amino-1-(5-phospho-D-ribosyl)imidazole-4-carboxylate from 5-amino-1-(5-phospho-D-ribosyl)imidazole (N5-CAIR route)
Step 1 of 2: 5-(carboxyamino)imidazole ribonucleotide synthase (EC 6.3.4.18). Genes: purK (NITUZ_30304, V6ASJ3)
  5-amino-1-(5-phospho-beta-D-ribosyl)imidazole + hydrogencarbonate + ATP = 5-carboxyamino-1-(5-phospho-D-ribosyl)imidazole + ADP + phosphate + 2 H(+) [RHEA:19317]
Step 2 of 2: 5-(carboxyamino)imidazole ribonucleotide mutase (EC 5.4.99.18). Genes: purE (NITUZ_30306, V6ASQ0)
  5-carboxyamino-1-(5-phospho-D-ribosyl)imidazole + H(+) = 5-amino-1-(5-phospho-D-ribosyl)imidazole-4-carboxylate [RHEA:13193]

Sub-pathway: 5-amino-1-(5-phospho-D-ribosyl)imidazole-4-carboxamide from 5-amino-1-(5-phospho-D-ribosyl)imidazole-4-carboxylate
Step 1 of 2: phosphoribosylaminoimidazolesuccinocarboxamide synthase (EC 6.3.2.6). Genes: purC (NITUZ_30241, V6ASI8)
  5-amino-1-(5-phospho-D-ribosyl)imidazole-4-carboxylate + L-aspartate + ATP = (2S)-2-[5-amino-1-(5-phospho-beta-D-ribosyl)imidazole-4-carboxamido]succinate + ADP + phosphate + 2 H(+) [RHEA:22628]
Step 2 of 2: adenylosuccinate lyase (EC 4.3.2.2). Genes: purB (NITUZ_40318, V6AUE8)
  N(6)-(1,2-dicarboxyethyl)-AMP = fumarate + AMP [RHEA:16853]
  (2S)-2-[5-amino-1-(5-phospho-beta-D-ribosyl)imidazole-4-carboxamido]succinate = 5-amino-1-(5-phospho-beta-D-ribosyl)imidazole-4-carboxamide + fumarate [RHEA:23920]

Sub-pathway: 5-formamido-1-(5-phospho-D-ribosyl)imidazole-4-carboxamide from 5-amino-1-(5-phospho-D-ribosyl)imidazole-4-carboxamide (formate route)
Step 1 of 1: formate--phosphoribosylaminoimidazolecarboxamide ligase (EC 6.3.4.23). Genes: purP (NITUZ_30337, V6AT14)
  5-amino-1-(5-phospho-beta-D-ribosyl)imidazole-4-carboxamide + formate + ATP = 5-formamido-1-(5-phospho-D-ribosyl)imidazole-4-carboxamide + ADP + phosphate [RHEA:24836]

Pathway: IMP biosynthesis via de novo pathway (purine metabolism) in Candidatus Nitrosotenuis uzonensis.
